Organism: Paracellulophaga tyrosinoxydans. Proteins placed by automatic annotation (unreviewed entries).

Sub-pathway: L-tryptophan from chorismate
Step 2 of 5: anthranilate phosphoribosyltransferase (EC 2.4.2.18). Genes: trpD (SAMN05660703_0044, A0A1W1Y653)
  N-(5-phospho-beta-D-ribosyl)anthranilate + diphosphate = 5-phospho-alpha-D-ribose 1-diphosphate + anthranilate [RHEA:11768]
Step 3 of 5: phosphoribosylanthranilate isomerase (EC 5.3.1.24). Genes: trpF (SAMN05660703_0046, A0A1W1Y663)
  N-(5-phospho-beta-D-ribosyl)anthranilate = 1-(2-carboxyphenylamino)-1-deoxy-D-ribulose 5-phosphate [RHEA:21540]
Step 4 of 5: indole-3-glycerol-phosphate synthase (EC 4.1.1.48). Genes: trpC (SAMN05660703_0045, A0A1W1Y660)
  1-(2-carboxyphenylamino)-1-deoxy-D-ribulose 5-phosphate + H(+) = (1S,2R)-1-C-(indol-3-yl)glycerol 3-phosphate + CO2 + H2O [RHEA:23476]
Step 5 of 5: tryptophan synthase (EC 4.2.1.20). Genes: trpA (SAMN05660703_0048, A0A1W1Y608), trpB (SAMN05660703_0047, A0A1W1Y668)
  (1S,2R)-1-C-(indol-3-yl)glycerol 3-phosphate + L-serine = D-glyceraldehyde 3-phosphate + L-tryptophan + H2O [RHEA:10532]

Pathway: L-tryptophan biosynthesis (amino-acid biosynthesis) in Paracellulophaga tyrosinoxydans.
